AGORA2 Corynebacterium bouchesdurhonense DSM 100846: Terpenoid backbone biosynthesis
Organism: Corynebacterium bouchesdurhonense DSM 100846
16 reactions and 7 genes.

1. 1-deoxy-D-xylulose 5-phosphate synthase (DXPS), EC 4.1.3.37
   Glyceraldehyde 3-phosphate + H+ + Pyruvate => CO2 + 1-deoxy-D-xylulose 5-phosphate  (cytosol)
   Genes: BN4252_RS02565

2. 1-deoxy-D-xylulose reductoisomerase, reversible (DXPRIr), EC 1.1.1.267
   1-deoxy-D-xylulose 5-phosphate + H+ + NADPH <=> 2-C-methyl-D-erythritol 4-phosphate + NADP+  (cytosol)

3. 2-C-methyl-D-erythritol 4-phosphate cytidylyltransferase (MEPCT), EC 2.7.7.60
   2-C-methyl-D-erythritol 4-phosphate + CTP + H+ => 4-(cytidine 5-diphospho)-2-C-methyl-D-erythritol + Diphosphate  (cytosol)
   Genes: BN4252_RS01015

4. 4-(cytidine 5-diphospho)-2-C-methyl-D-erythritol kinase (CDPMEK), EC 2.7.1.148
   4-(cytidine 5-diphospho)-2-C-methyl-D-erythritol + ATP => 2-phospho-4-(cytidine 5-diphospho)-2-C-methyl-D-erythritol + ADP + H+  (cytosol)
   Genes: BN4252_RS10435

5. 2-C-methyl-D-erythritol 2,4-cyclodiphosphate synthase (MECDPS), EC 4.6.1.12
   2-phospho-4-(cytidine 5-diphospho)-2-C-methyl-D-erythritol => 2-C-methyl-D-erythritol 2,4-cyclodiphosphate + CMP  (cytosol)
   Genes: BN4252_RS01005

6. 2C-methyl-D-erythritol 2,4 cyclodiphosphate dehydratase (MECDPDH2), EC 1.17.7.1
   2-C-methyl-D-erythritol 2,4-cyclodiphosphate + NADH => 1-hydroxy-2-methyl-2-(E)-butenyl 4-diphosphate + H2O + NAD+  (cytosol)

7. 1-hydroxy-2-methyl-2-(E)-butenyl 4-diphosphate reductase (dmpp) (DMPPS), EC 1.17.1.2
   1-hydroxy-2-methyl-2-(E)-butenyl 4-diphosphate + H+ + NADH => Dimethylallyl diphosphate + H2O + NAD+  (cytosol)
   Genes: BN4252_RS10850

8. isopentenyl-diphosphateNAD(P)+ oxidoreductase (IPDPS2), EC 1.17.1.2
   1-hydroxy-2-methyl-2-(E)-butenyl 4-diphosphate + H+ + NADPH => H2O + Isopentenyl diphosphate + NADP+  (cytosol)
   Genes: BN4252_RS10850

9. geranylgeranyltranstransferase (GGTT), EC 2.5.1.81
   2-trans,6-trans,10-trans-geranylgeranyl diphosphate(3-) + Isopentenyl diphosphate => all-trans-Pentaprenyl diphosphate + Diphosphate  (cytosol)
   Genes: BN4252_RS08555

10. trans-pentaprenyltranstransferase (PPTT), EC 2.5.1.90
   Isopentenyl diphosphate + all-trans-Pentaprenyl diphosphate => all-trans-Hexaprenyl diphosphate + Diphosphate  (cytosol)
   Genes: BN4252_RS08555

11. trans-hexaprenyltranstransferase (HEXTT), EC 2.5.1.30
   all-trans-Hexaprenyl diphosphate + Isopentenyl diphosphate => all-trans-Heptaprenyl diphosphate + Diphosphate  (cytosol)
   Genes: BN4252_RS08555

12. all-trans-Heptaprenyltransferase (HETT), EC 2.5.1.90
   all-trans-Heptaprenyl diphosphate + Isopentenyl diphosphate => all-trans-Octaprenyl diphosphate + Diphosphate  (cytosol)

13. All-trans-Octaprenyltransferase (OCTT)
   Isopentenyl diphosphate + all-trans-Octaprenyl diphosphate => all-trans-Nonaprenyl diphosphate; solanesyl diphosphate + Diphosphate  (cytosol)
   Genes: BN4252_RS08555

14. geranylgeranyltransferase (GGT), EC 2.5.1.32
   2 2-trans,6-trans,10-trans-geranylgeranyl diphosphate(3-) <=> Prephytoene diphosphate + Diphosphate  (cytosol)
   Genes: BN4252_RS10695

15. geranylgeranyltransferase (PPHTDK), EC 2.5.1.32
   Prephytoene diphosphate <=> Phytoene + Diphosphate  (cytosol)
   Genes: BN4252_RS10695

16. geranylgeranyltransferase (PPHTDT), EC 2.5.1.32
   Prephytoene diphosphate <=> 15-cis-Phytoene + Diphosphate  (cytosol)
   Genes: BN4252_RS10695